# Protein modification > phosphorylation > protein kinase (TLK)

Organism: Marchantia polymorpha
Source: MapMan bin assignment (PLAZA 5.0)

Genes assigned to this bin (1):
- Mapoly0004s0128

Identifier: 18.4.20
Parent bin: Protein modification > phosphorylation
